Galactose metabolism in Paenibacillus tyrphae

Class: Carbohydrate metabolism. Proteins placed by automatic annotation (unreviewed entries).

Member: galactokinase (EC 2.7.1.6). Genes: galK (ET33_16010, A0A081NYU8)
  alpha-D-galactose + ATP = alpha-D-galactose 1-phosphate + ADP + H(+) [RHEA:13553]
Member: UDP-glucose--hexose-1-phosphate uridylyltransferase (EC 2.7.7.12). Genes: galT (ET33_16025, A0A081NYV0)
  alpha-D-galactose 1-phosphate + UDP-alpha-D-glucose = alpha-D-glucose 1-phosphate + UDP-alpha-D-galactose [RHEA:13989]
Member: UDP-glucose 4-epimerase (EC 5.1.3.2). Genes: ET33_16020 (A0A081NYU9)
  UDP-alpha-D-glucose = UDP-alpha-D-galactose [RHEA:22168]
